Organism: Pseudobythopirellula maris. Proteins placed by automatic annotation (unreviewed entries).

Sub-pathway: UMP from uracil
Step 1 of 1: uracil phosphoribosyltransferase (EC 2.4.2.9). Genes: upp (Mal64_08000, A0A5C5ZU57)
  UMP + diphosphate = 5-phospho-alpha-D-ribose 1-diphosphate + uracil [RHEA:13017]

Pathway: UMP biosynthesis via salvage pathway (pyrimidine metabolism) in Pseudobythopirellula maris.
